# Protein biosynthesis > translation initiation > Pre-Initiation Complex (PIC) module > eIF1 PIC assembly factor activity > assembly factor (eIF1)

Organism: Panicum hallii
Source: MapMan bin assignment (PLAZA 5.0)

Genes assigned to this bin (3):
- Pahal.2G394100
- Pahal.3G226600
- Pahal.5G127300

Identifier: 17.4.1.1.1
Parent bin: Protein biosynthesis > translation initiation > Pre-Initiation Complex (PIC) module > eIF1 PIC assembly factor activity
